EMBL GEMs Nocardia takedensis NBRC 100417: Citric Acid Cycle
Organism: Nocardia takedensis NBRC 100417
14 reactions and 22 genes.
The model file names no subsystems; reactions are grouped by the subsystem or pathway that their identifiers have in BiGG, VMH, KEGG or MetaCyc, so a group may be only a fragment of its pathway.

1. Oxoglutarate dehydrogenase (dihydrolipoamide S-succinyltransferase), EC 2.3.1.61
   CoA + S Succinyldihydrolipoamide -> Succinyl-CoA + Dihydrolipoamide  (cytosol)
   Genes: WP_040705765.1 or WP_085999434.1

2. Succinyl-CoA synthetase (ADP-forming), EC 6.2.1.5
   ATP + CoA + Succinate <-> ADP + Phosphate + Succinyl-CoA  (cytosol)
   Genes: WP_040710042.1 and WP_040710044.1

3. Fumarate reductase, EC 1.3.99.1
   2-Demethylmenaquinol 8 + Fumarate -> 2-Demethylmenaquinone 8 + Succinate  (cytosol)
   Genes: (WP_040704635.1 and WP_040704636.1 and WP_040704637.1 and WP_083911151.1) or (WP_040704636.1 and WP_040704637.1 and WP_040711564.1 and WP_083911151.1) or (WP_040704636.1 and WP_040704637.1 and WP_040711566.1 and WP_083911151.1)

4. Fumarase, EC 4.2.1.2
   Fumarate + H2O <-> L-Malate  (cytosol)
   Genes: WP_040708045.1 or WP_040709777.1

5. Malate dehydrogenase, EC 1.1.1.37
   L-Malate + NAD+ <-> H+ + NADH + Oxaloacetate  (cytosol)
   Genes: WP_040708431.1

6. Citrate synthase, EC 2.3.3.3
   Acetyl-CoA + H2O + Oxaloacetate -> Citrate + CoA + H+  (cytosol)
   Genes: WP_040704162.1 or WP_040704165.1 or WP_040704924.1

7. Aconitase, EC 4.2.1.3
   Citrate <-> Isocitrate  (cytosol)
   Genes: WP_040708199.1

8. Isocitrate dehydrogenase (NADP), EC 1.1.1.42
   Isocitrate + NADP+ <-> 2-Oxoglutarate + CO2 + NADPH  (cytosol)
   Genes: WP_040704613.1

9. 2 oxoglutarate decarboxylase, EC 4.1.1.71
   2-Oxoglutarate + H+ -> CO2 + Succinic semialdehyde  (cytosol)
   Genes: WP_083911580.1

10. Citrate lyase, EC 4.1.3.6
   Citrate -> Acetate + Oxaloacetate  (cytosol)
   Genes: WP_051029899.1

11. Malate dehydrogenase (ubiquinone 8 as acceptor)
   L-Malate + Ubiquinone-8 -> Oxaloacetate + Ubiquinol-8  (cytosol)
   Genes: WP_040708704.1

12. Malate dehydrogenase (menaquinone 8 as acceptor)
   L-Malate + Menaquinone 8 -> Menaquinol 8 + Oxaloacetate  (cytosol)
   Genes: WP_040708704.1

13. Fumarate reductase
   Fumarate + Menaquinol 8 -> Menaquinone 8 + Succinate  (cytosol)
   Genes: (WP_040704635.1 and WP_040704636.1 and WP_040704637.1 and WP_083911151.1) or (WP_040704636.1 and WP_040704637.1 and WP_040711564.1 and WP_083911151.1) or (WP_040704636.1 and WP_040704637.1 and WP_040711566.1 and WP_083911151.1)

14. Succinate dehydrogenase, EC 1.3.5.1
   FADH2 + Fumarate -> FAD + Succinate  (cytosol)
   Genes: WP_040708690.1 or (WP_040704635.1 and WP_040704636.1 and WP_040704637.1 and WP_083911151.1) or (WP_040704636.1 and WP_040704637.1 and WP_040711564.1 and WP_083911151.1) or (WP_040704636.1 and WP_040704637.1 and WP_040711566.1 and WP_083911151.1)